Organism: Streptomyces longwoodensis. Proteins placed by automatic annotation (unreviewed entries).

Member. Genes: AQJ30_19300 (A0A101QVT5)
  a CDP-1,2-diacyl-sn-glycerol + 1D-myo-inositol 3-phosphate = a 1,2-diacyl-sn-glycero-3-phospho-(1D-myo-inositol-3-phosphate) + CMP + H(+) [RHEA:60504]
  1,2-di-(9Z-octadecenoyl)-sn-glycero-3-cytidine-5'-diphosphate + 1D-myo-inositol 3-phosphate = 1,2-di-(9Z-octadecenoyl)-sn-glycero-3-phospho-(1D-myo-inositol-3-phosphate) + CMP + H(+) [RHEA:61216]

Pathway: phosphatidylinositol phosphate biosynthesis (phospholipid metabolism) in Streptomyces longwoodensis.
